Osmoregulated periplasmic glucan (OPG) biosynthesis in Pseudomonas reinekei

Class: Glycan metabolism. Proteins placed by automatic annotation (unreviewed entries).

Other members. Genes: mdoD (BVK86_12285, A0A1H0LBD2), opgH (BVK86_15240, A0A1H0NFT0), opgG (BVK86_15235, A0A1H0NFX7)
